ecHumanGEM_batch (ecModels, model): Beta oxidation of unsaturated fatty acids (n-9) (peroxisomal)
Organism: Homo sapiens
58 reactions and 9 genes.

1. (arm)
   hexacosenoyl-CoA + O2 -> pmet_HMR_3326  (peroxisome)
   Genes: ACOX3 or ACOX1

2. (No1)
   8.0051e-05 prot_O15254 [cytosol] + pmet_HMR_3326 [peroxisome] -> H2O2 [peroxisome] + trans,cis-2,17-hexacosadienoyl-CoA [peroxisome]
   Genes: ACOX3

3. (No1)
   H2O [peroxisome] + trans,cis-2,17-hexacosadienoyl-CoA [peroxisome] + 3.858e-09 prot_P40939 [cytosol] + 3.858e-09 prot_Q08426 [cytosol] + 3.858e-09 prot_O75521 [cytosol] + 3.858e-09 prot_P42126 [cytosol] -> 3(S)-hydroxy-hexacosenoyl-CoA [peroxisome]
   Genes: HADHA and EHHADH and ECI1 and ECI2

4. (No1)
   3(S)-hydroxy-hexacosenoyl-CoA [peroxisome] + NAD+ [peroxisome] + 1.5288e-07 prot_Q08426 [cytosol] + 1.5288e-07 prot_P09110 [cytosol] + 1.5288e-07 prot_P51659 [cytosol] -> 3-oxo-hexacosenoyl-CoA [peroxisome] + H+ [peroxisome] + NADH [peroxisome]
   Genes: ACAA1 and EHHADH and HSD17B4

5. (No1)
   3-oxo-hexacosenoyl-CoA [peroxisome] + CoA [peroxisome] + 1.8769e-05 prot_P09110 [cytosol] + 1.8769e-05 prot_Q9ULV0 [cytosol] -> (15Z)-tetracosenoyl-CoA [peroxisome] + acetyl-CoA [peroxisome]
   Genes: ACAA1 and MYO5B

6. (arm)
   (15Z)-tetracosenoyl-CoA + O2 -> pmet_HMR_3330  (peroxisome)
   Genes: ACOX3 or ACOX1

7. (No1)
   8.0051e-05 prot_O15254 [cytosol] + pmet_HMR_3330 [peroxisome] -> H2O2 [peroxisome] + trans,cis-2,15-tetracosadienoyl-CoA [peroxisome]
   Genes: ACOX3

8. (No1)
   H2O [peroxisome] + trans,cis-2,15-tetracosadienoyl-CoA [peroxisome] + 3.858e-09 prot_P40939 [cytosol] + 3.858e-09 prot_Q08426 [cytosol] + 3.858e-09 prot_O75521 [cytosol] + 3.858e-09 prot_P42126 [cytosol] -> 3(S)-hydroxy-cis-15-tetracosaenoyl-CoA [peroxisome]
   Genes: HADHA and EHHADH and ECI1 and ECI2

9. (No1)
   3(S)-hydroxy-cis-15-tetracosaenoyl-CoA [peroxisome] + NAD+ [peroxisome] + 1.5288e-07 prot_Q08426 [cytosol] + 1.5288e-07 prot_P09110 [cytosol] + 1.5288e-07 prot_P51659 [cytosol] -> 3-oxo-cis-15-tetracosaenoyl-CoA [peroxisome] + H+ [peroxisome] + NADH [peroxisome]
   Genes: ACAA1 and EHHADH and HSD17B4

10. (No1)
   3-oxo-cis-15-tetracosaenoyl-CoA [peroxisome] + CoA [peroxisome] + 1.8769e-05 prot_P09110 [cytosol] + 1.8769e-05 prot_Q9ULV0 [cytosol] -> (13Z)-docosenoyl-CoA [peroxisome] + acetyl-CoA [peroxisome]
   Genes: ACAA1 and MYO5B

11. (arm)
   (13Z)-docosenoyl-CoA + O2 -> pmet_HMR_3334  (peroxisome)
   Genes: ACOX3 or ACOX1

12. (No1)
   8.0051e-05 prot_O15254 [cytosol] + pmet_HMR_3334 [peroxisome] -> H2O2 [peroxisome] + trans,cis-2,13-docosadienoyl-CoA [peroxisome]
   Genes: ACOX3

13. (No1)
   H2O [peroxisome] + trans,cis-2,13-docosadienoyl-CoA [peroxisome] + 3.858e-09 prot_P40939 [cytosol] + 3.858e-09 prot_Q08426 [cytosol] + 3.858e-09 prot_O75521 [cytosol] + 3.858e-09 prot_P42126 [cytosol] -> 3(S)-hydroxy-13-cis-docosenoyl-CoA [peroxisome]
   Genes: HADHA and EHHADH and ECI1 and ECI2

14. (No1)
   3(S)-hydroxy-13-cis-docosenoyl-CoA [peroxisome] + NAD+ [peroxisome] + 1.5288e-07 prot_Q08426 [cytosol] + 1.5288e-07 prot_P09110 [cytosol] + 1.5288e-07 prot_P51659 [cytosol] -> 3-oxo-13cis-docosenoyl-CoA [peroxisome] + H+ [peroxisome] + NADH [peroxisome]
   Genes: ACAA1 and EHHADH and HSD17B4

15. (No1)
   3-oxo-13cis-docosenoyl-CoA [peroxisome] + CoA [peroxisome] + 1.8769e-05 prot_P09110 [cytosol] + 1.8769e-05 prot_Q9ULV0 [cytosol] -> (11Z)-eicosenoyl-CoA [peroxisome] + acetyl-CoA [peroxisome]
   Genes: ACAA1 and MYO5B

16. (arm)
   (11Z)-eicosenoyl-CoA + O2 -> pmet_HMR_3338  (peroxisome)
   Genes: ACOX3 or ACOX1

17. (No1)
   8.0051e-05 prot_O15254 [cytosol] + pmet_HMR_3338 [peroxisome] -> H2O2 [peroxisome] + trans,cis-2,11-eicosadienoyl-CoA [peroxisome]
   Genes: ACOX3

18. (No1)
   H2O [peroxisome] + trans,cis-2,11-eicosadienoyl-CoA [peroxisome] + 3.858e-09 prot_P40939 [cytosol] + 3.858e-09 prot_Q08426 [cytosol] + 3.858e-09 prot_O75521 [cytosol] + 3.858e-09 prot_P42126 [cytosol] -> 3(S)-hydroxy-11-cis-eicosenoyl-CoA [peroxisome]
   Genes: HADHA and EHHADH and ECI1 and ECI2

19. (No1)
   3(S)-hydroxy-11-cis-eicosenoyl-CoA [peroxisome] + NAD+ [peroxisome] + 1.5288e-07 prot_Q08426 [cytosol] + 1.5288e-07 prot_P09110 [cytosol] + 1.5288e-07 prot_P51659 [cytosol] -> 3-oxo-11-cis-eicosenoyl-CoA [peroxisome] + H+ [peroxisome] + NADH [peroxisome]
   Genes: ACAA1 and EHHADH and HSD17B4

20. (No1)
   3-oxo-11-cis-eicosenoyl-CoA [peroxisome] + CoA [peroxisome] + 1.8769e-05 prot_P09110 [cytosol] + 1.8769e-05 prot_Q9ULV0 [cytosol] -> acetyl-CoA [peroxisome] + oleoyl-CoA [peroxisome]
   Genes: ACAA1 and MYO5B

21. (arm)
   O2 + oleoyl-CoA -> pmet_HMR_3342  (peroxisome)
   Genes: ACOX3 or ACOX1

22. (No1)
   8.0051e-05 prot_O15254 [cytosol] + pmet_HMR_3342 [peroxisome] -> H2O2 [peroxisome] + trans,cis-octadeca-2,9-dienoyl-CoA [peroxisome]
   Genes: ACOX3

23. (No1)
   H2O [peroxisome] + trans,cis-octadeca-2,9-dienoyl-CoA [peroxisome] + 3.858e-09 prot_P40939 [cytosol] + 3.858e-09 prot_Q08426 [cytosol] + 3.858e-09 prot_O75521 [cytosol] + 3.858e-09 prot_P42126 [cytosol] -> (S)-3-hydroxyoleyleoyl-CoA [peroxisome]
   Genes: HADHA and EHHADH and ECI1 and ECI2

24. (No1)
   (S)-3-hydroxyoleyleoyl-CoA [peroxisome] + NAD+ [peroxisome] + 1.5288e-07 prot_Q08426 [cytosol] + 1.5288e-07 prot_P09110 [cytosol] + 1.5288e-07 prot_P51659 [cytosol] -> 3-oxooleoyl-CoA [peroxisome] + H+ [peroxisome] + NADH [peroxisome]
   Genes: ACAA1 and EHHADH and HSD17B4

25. (No1)
   3-oxooleoyl-CoA [peroxisome] + CoA [peroxisome] + 1.8769e-05 prot_P09110 [cytosol] + 1.8769e-05 prot_Q9ULV0 [cytosol] -> 7-hexadecenoyl-CoA [peroxisome] + acetyl-CoA [peroxisome]
   Genes: ACAA1 and MYO5B

26. (arm)
   7-hexadecenoyl-CoA + O2 -> pmet_HMR_3346  (peroxisome)
   Genes: ACOX3 or ACOX1

27. (No1)
   8.0051e-05 prot_O15254 [cytosol] + pmet_HMR_3346 [peroxisome] -> H2O2 [peroxisome] + trans,cis-hexadeca-2,7-dienoyl-CoA [peroxisome]
   Genes: ACOX3

28. (No1)
   H2O [peroxisome] + trans,cis-hexadeca-2,7-dienoyl-CoA [peroxisome] + 3.858e-09 prot_P40939 [cytosol] + 3.858e-09 prot_Q08426 [cytosol] + 3.858e-09 prot_O75521 [cytosol] + 3.858e-09 prot_P42126 [cytosol] -> (S)-3-hydroxy-7-hexadecenoyl-CoA [peroxisome]
   Genes: HADHA and EHHADH and ECI1 and ECI2

29. (No1)
   (S)-3-hydroxy-7-hexadecenoyl-CoA [peroxisome] + NAD+ [peroxisome] + 1.5288e-07 prot_Q08426 [cytosol] + 1.5288e-07 prot_P09110 [cytosol] + 1.5288e-07 prot_P51659 [cytosol] -> 3-oxo-7-hexadecenoyl-CoA [peroxisome] + H+ [peroxisome] + NADH [peroxisome]
   Genes: ACAA1 and EHHADH and HSD17B4

30. (No1)
   3-oxo-7-hexadecenoyl-CoA [peroxisome] + CoA [peroxisome] + 1.8769e-05 prot_P09110 [cytosol] + 1.8769e-05 prot_Q9ULV0 [cytosol] -> 5-tetradecenoyl-CoA [peroxisome] + acetyl-CoA [peroxisome]
   Genes: ACAA1 and MYO5B

31. (arm)
   5-tetradecenoyl-CoA + O2 -> pmet_HMR_3350  (peroxisome)
   Genes: ACOX3 or ACOX1

32. (No1)
   8.0051e-05 prot_O15254 [cytosol] + pmet_HMR_3350 [peroxisome] -> H2O2 [peroxisome] + trans,cis-myristo-2,5-dienoyl-CoA [peroxisome]
   Genes: ACOX3

33. (No1)
   H2O [peroxisome] + trans,cis-myristo-2,5-dienoyl-CoA [peroxisome] + 3.858e-09 prot_P40939 [cytosol] + 3.858e-09 prot_Q08426 [cytosol] + 3.858e-09 prot_O75521 [cytosol] + 3.858e-09 prot_P42126 [cytosol] -> cis-(3S)-hydroxytetradec-5-enoyl-CoA [peroxisome]
   Genes: HADHA and EHHADH and ECI1 and ECI2

34. (No1)
   cis-(3S)-hydroxytetradec-5-enoyl-CoA [peroxisome] + NAD+ [peroxisome] + 1.5288e-07 prot_Q08426 [cytosol] + 1.5288e-07 prot_P09110 [cytosol] + 1.5288e-07 prot_P51659 [cytosol] -> 3-oxomyrist-5-enoyl-CoA [peroxisome] + H+ [peroxisome] + NADH [peroxisome]
   Genes: ACAA1 and EHHADH and HSD17B4

35. (No1)
   3-oxomyrist-5-enoyl-CoA [peroxisome] + CoA [peroxisome] + 1.8769e-05 prot_P09110 [cytosol] + 1.8769e-05 prot_Q9ULV0 [cytosol] -> (3Z)-dodecenoyl-CoA [peroxisome] + acetyl-CoA [peroxisome]
   Genes: ACAA1 and MYO5B

36. (reversible) (No1)
   (3Z)-dodecenoyl-CoA [peroxisome] + 3.858e-09 prot_P40939 [cytosol] + 3.858e-09 prot_Q08426 [cytosol] + 3.858e-09 prot_O75521 [cytosol] + 3.858e-09 prot_P42126 [cytosol] -> (2E)-dodecenoyl-CoA [peroxisome]
   Genes: HADHA and EHHADH and ECI1 and ECI2

37. (No1)
   (2E)-dodecenoyl-CoA [peroxisome] + 3.858e-09 prot_P40939 [cytosol] + 3.858e-09 prot_Q08426 [cytosol] + 3.858e-09 prot_O75521 [cytosol] + 3.858e-09 prot_P42126 [cytosol] -> (3Z)-dodecenoyl-CoA [peroxisome]
   Genes: HADHA and EHHADH and ECI1 and ECI2

38. (No1)
   (2E)-dodecenoyl-CoA [peroxisome] + 3.858e-09 prot_P40939 [cytosol] + 3.858e-09 prot_Q08426 [cytosol] + 3.858e-09 prot_O75521 [cytosol] + 3.858e-09 prot_P42126 [cytosol] -> (5Z)-dodecenoyl-CoA [peroxisome]
   Genes: HADHA and EHHADH and ECI1 and ECI2

39. (reversible) (No1)
   (5Z)-dodecenoyl-CoA [peroxisome] + 3.858e-09 prot_P40939 [cytosol] + 3.858e-09 prot_Q08426 [cytosol] + 3.858e-09 prot_O75521 [cytosol] + 3.858e-09 prot_P42126 [cytosol] -> (2E)-dodecenoyl-CoA [peroxisome]
   Genes: HADHA and EHHADH and ECI1 and ECI2

40. (No2)
   8.0051e-05 prot_Q15067 [cytosol] + pmet_HMR_3350 [peroxisome] -> H2O2 [peroxisome] + trans,cis-myristo-2,5-dienoyl-CoA [peroxisome]
   Genes: ACOX1

41. (No2)
   8.0051e-05 prot_Q15067 [cytosol] + pmet_HMR_3346 [peroxisome] -> H2O2 [peroxisome] + trans,cis-hexadeca-2,7-dienoyl-CoA [peroxisome]
   Genes: ACOX1

42. (No2)
   8.0051e-05 prot_Q15067 [cytosol] + pmet_HMR_3342 [peroxisome] -> H2O2 [peroxisome] + trans,cis-octadeca-2,9-dienoyl-CoA [peroxisome]
   Genes: ACOX1

43. (No2)
   8.0051e-05 prot_Q15067 [cytosol] + pmet_HMR_3338 [peroxisome] -> H2O2 [peroxisome] + trans,cis-2,11-eicosadienoyl-CoA [peroxisome]
   Genes: ACOX1

44. (No2)
   8.0051e-05 prot_Q15067 [cytosol] + pmet_HMR_3334 [peroxisome] -> H2O2 [peroxisome] + trans,cis-2,13-docosadienoyl-CoA [peroxisome]
   Genes: ACOX1

45. (No2)
   8.0051e-05 prot_Q15067 [cytosol] + pmet_HMR_3330 [peroxisome] -> H2O2 [peroxisome] + trans,cis-2,15-tetracosadienoyl-CoA [peroxisome]
   Genes: ACOX1

46. (No2)
   8.0051e-05 prot_Q15067 [cytosol] + pmet_HMR_3326 [peroxisome] -> H2O2 [peroxisome] + trans,cis-2,17-hexacosadienoyl-CoA [peroxisome]
   Genes: ACOX1

47. (arm)
   O2 + palmitoleoyl-CoA -> pmet_HMR_3364  (peroxisome)
   Genes: ACOX3 or ACOX1

48. (No1)
   8.0051e-05 prot_O15254 [cytosol] + pmet_HMR_3364 [peroxisome] -> H2O2 [peroxisome] + trans,cis-hexadeca-2,9-dienoyl-CoA [peroxisome]
   Genes: ACOX3

49. (No1)
   H2O [peroxisome] + trans,cis-hexadeca-2,9-dienoyl-CoA [peroxisome] + 3.858e-09 prot_P40939 [cytosol] + 3.858e-09 prot_Q08426 [cytosol] + 3.858e-09 prot_O75521 [cytosol] + 3.858e-09 prot_P42126 [cytosol] -> (S)-3-hydroxypalmitoleoyl-CoA [peroxisome]
   Genes: HADHA and EHHADH and ECI1 and ECI2

50. (No1)
   (S)-3-hydroxypalmitoleoyl-CoA [peroxisome] + NAD+ [peroxisome] + 1.5288e-07 prot_Q08426 [cytosol] + 1.5288e-07 prot_P09110 [cytosol] + 1.5288e-07 prot_P51659 [cytosol] -> 3-oxopalmitoleoyl-CoA [peroxisome] + H+ [peroxisome] + NADH [peroxisome]
   Genes: ACAA1 and EHHADH and HSD17B4

51. (No1)
   3-oxopalmitoleoyl-CoA [peroxisome] + CoA [peroxisome] + 1.8769e-05 prot_P09110 [cytosol] + 1.8769e-05 prot_Q9ULV0 [cytosol] -> (7Z)-tetradecenoyl-CoA [peroxisome] + acetyl-CoA [peroxisome]
   Genes: ACAA1 and MYO5B

52. (arm)
   (7Z)-tetradecenoyl-CoA + O2 -> pmet_HMR_3369  (peroxisome)
   Genes: ACOX3 or ACOX1

53. (No1)
   8.0051e-05 prot_O15254 [cytosol] + pmet_HMR_3369 [peroxisome] -> H2O2 [peroxisome] + trans,cis-myristo-2,7-dienoyl-CoA [peroxisome]
   Genes: ACOX3

54. (No1)
   H2O [peroxisome] + trans,cis-myristo-2,7-dienoyl-CoA [peroxisome] + 3.858e-09 prot_P40939 [cytosol] + 3.858e-09 prot_Q08426 [cytosol] + 3.858e-09 prot_O75521 [cytosol] + 3.858e-09 prot_P42126 [cytosol] -> cis-(3S)-hydroxytetradec-7-enoyl-CoA [peroxisome]
   Genes: HADHA and EHHADH and ECI1 and ECI2

55. (No1)
   cis-(3S)-hydroxytetradec-7-enoyl-CoA [peroxisome] + NAD+ [peroxisome] + 1.5288e-07 prot_Q08426 [cytosol] + 1.5288e-07 prot_P09110 [cytosol] + 1.5288e-07 prot_P51659 [cytosol] -> 3-oxomyrist-7-enoyl-CoA [peroxisome] + H+ [peroxisome] + NADH [peroxisome]
   Genes: ACAA1 and EHHADH and HSD17B4

56. (No1)
   3-oxomyrist-7-enoyl-CoA [peroxisome] + CoA [peroxisome] + 1.8769e-05 prot_P09110 [cytosol] + 1.8769e-05 prot_Q9ULV0 [cytosol] -> (5Z)-dodecenoyl-CoA [peroxisome] + acetyl-CoA [peroxisome]
   Genes: ACAA1 and MYO5B

57. (No2)
   8.0051e-05 prot_Q15067 [cytosol] + pmet_HMR_3369 [peroxisome] -> H2O2 [peroxisome] + trans,cis-myristo-2,7-dienoyl-CoA [peroxisome]
   Genes: ACOX1

58. (No2)
   8.0051e-05 prot_Q15067 [cytosol] + pmet_HMR_3364 [peroxisome] -> H2O2 [peroxisome] + trans,cis-hexadeca-2,9-dienoyl-CoA [peroxisome]
   Genes: ACOX1